EMBL GEMs Spirochaeta lutea JC230: Murein Biosynthesis
Organism: Spirochaeta lutea JC230
11 reactions and 6 genes.
The model file names no subsystems; reactions are grouped by the subsystem or pathway that their identifiers have in BiGG, VMH, KEGG or MetaCyc, so a group may be only a fragment of its pathway.

- H2O + Two linked disacharide pentapeptide and tripeptide murein units (uncrosslinked, middle of chain) → D-Alanine + Two linked disacharide tetrapeptide and tripeptide murein units (uncrosslinked, middle of chain) in the periplasm. Murein D,D-carboxypeptidase (murein5p3p) (periplasm) (EC 3.4.16.4), encoded by WP_052078596.1.
- 2 Undecaprenyl-diphospho-N-acetylmuramoyl-(N-acetylglucosamine)-L-ala-D-glu-meso-2,6-diaminopimeloyl-D-ala-D-ala [cytosol] → 2 H+ [cytosol] + 2 Undecaprenyl diphosphate [cytosol] + Two linked disacharide pentapeptide murein units (uncrosslinked, middle of chain) [periplasm]. Murein polymerizing transglycosylase, encoded by WP_037545675.1 or WP_052078956.1 or WP_081941810.1 or (WP_037544473.1 and WP_037545675.1) or (WP_037544473.1 and WP_052078956.1).
- Two linked disacharide pentapeptide murein units (uncrosslinked, middle of chain) → D-Alanine + Two disacharide linked murein units, pentapeptide crosslinked tetrapeptide (A2pm->D-ala) (middle of chain) in the periplasm. Murein crosslinking transpeptidase 1A:(A2pm->D-ala) (periplasm), encoded by WP_037544396.1 or WP_037545675.1.
- H2O + Two disacharide linked murein units, pentapeptide crosslinked tetrapeptide (A2pm->D-ala) (middle of chain) → D-Alanine + Two disacharide linked murein units, tetrapeptide corsslinked tetrapeptide (A2pm->D-ala) (middle of chain) in the periplasm. Murein D,D-carboxypeptidase (murein5px4p) (periplasm) (EC 3.4.16.4), encoded by WP_052078596.1.
- Two linked disacharide pentapeptide murein units (uncrosslinked, middle of chain) → D-Alanyl-D-alanine + Two disacharide linked murein units, pentapeptide corsslinked tripeptide (A2pm->A2pm) (middle of chain) in the periplasm. Murein crosslinking transpeptidase 1B:(A2pm->A2pm) (periplasm), encoded by WP_037544396.1 or WP_037545675.1.
- H2O + Two disacharide linked murein units, pentapeptide corsslinked tripeptide (A2pm->A2pm) (middle of chain) → D-Alanyl-D-alanine + Two disacharide linked murein units, tripeptide crosslinked tripeptide (A2pm->A2pm) (middle of chain) in the periplasm. Murein L,D-carboxypeptidase (murein5px3p) (periplasm) (EC 3.4.17.13), no gene assigned.
- H2O + Two linked disacharide pentapeptide murein units (uncrosslinked, middle of chain) → D-Alanine + Two linked disacharide pentapeptide and tetrapeptide murein units (uncrosslinked, middle of chain) in the periplasm. Murein D,D-carboxypeptidase (murein5p5p) (periplasm) (EC 3.4.16.4), encoded by WP_052078596.1.
- H2O + Two linked disacharide pentapeptide and tetrapeptide murein units (uncrosslinked, middle of chain) → D-Alanine + Two linked disacharide tetrapeptide murein units (uncrosslinked, middle of chain) in the periplasm. Murein D,D-carboxypeptidase (murein5p4p) (periplasm) (EC 3.4.16.4), encoded by WP_052078596.1.
- Undecaprenyl-diphospho-N-acetylmuramoyl-(N-acetylglucosamine)-L-ala-D-glu-meso-2,6-diaminopimeloyl-D-ala-D-ala [cytosol] + Two linked disacharide pentapeptide murein units (uncrosslinked, middle of chain) [periplasm] → H+ [cytosol] + Undecaprenyl diphosphate [cytosol] + Three linked disacharide pentapeptide murein units (uncrosslinked, middle of chain) [periplasm]. Murein polymerizing transglycosylase 2 (three linked units), encoded by WP_037545675.1 or WP_052078956.1 or (WP_037544473.1 and WP_037545675.1) or (WP_037544473.1 and WP_052078956.1).
- Three linked disacharide pentapeptide murein units (uncrosslinked, middle of chain) → 2 D-Alanine + Three disacharide linked murein units (pentapeptide crosslinked tetrapeptide (A2pm->D-ala) tetrapeptide corsslinked tetrapeptide (A2pm->D-ala)) (middle of chain) in the periplasm. Murein crosslinking transpeptidase 1A:(A2pm->D-ala) (periplasm), encoded by WP_037544396.1 or WP_037545675.1.
- H2O + Three disacharide linked murein units (pentapeptide crosslinked tetrapeptide (A2pm->D-ala) tetrapeptide corsslinked tetrapeptide (A2pm->D-ala)) (middle of chain) → D-Alanine + Three disacharide linked murein units (tetrapeptide crosslinked tetrapeptide (A2pm->D-ala) & tetrapeptide corsslinked tetrapeptide (A2pm->D-ala)) (middle of chain) in the periplasm. Murein D,D-carboxypeptidase (murein5px4px4p) (periplasm) (EC 3.4.16.4), encoded by WP_052078596.1.

Genes: WP_037544396.1, WP_037545675.1, WP_052078596.1, WP_052078956.1, WP_081941810.1, WP_037544473.1